Glycine, serine and threonine metabolism in unclassified Ruminococcus (metagenomic species pangenome msp_0210)
Subsystem of Gut microbiome atlas model msp_0210, a genome-scale metabolic model of unclassified Ruminococcus (metagenomic species pangenome msp_0210). It holds 19 reactions.
The model file names no subsystems; reactions are grouped by the subsystem or pathway that their identifiers have in BiGG, VMH, KEGG or MetaCyc, so a group may be only a fragment of its pathway.

1. ATP:L-aspartate 4-phosphotransferase (rxn00337), EC 2.7.2.4
   ATP + L-Aspartate + H+ ⇌ ADP + 4-Phospho-L-aspartate  (cytosol)

2. L-Aspartate-4-semialdehyde:NADP+ oxidoreductase (phosphorylating) (rxn01643), EC 1.2.1.11
   NADP + Phosphate + L-Aspartate4-semialdehyde ⇌ NADPH + 4-Phospho-L-aspartate  (cytosol)

3. L-O-Phosphoserine phosphohydrolase (rxn00420), EC 3.1.3.3
   H2O + phosphoserine → Phosphate + L-Serine + H+  (cytosol)

4. L-serine ammonia-lyase (rxn00165), EC 4.2.1.13, 4.3.1.15, 4.3.1.17, 4.3.1.19
   L-Serine → NH3 + Pyruvate  (cytosol)

5. 5,10-Methylenetetrahydrofolate:glycine hydroxymethyltransferase (rxn00692), EC 2.1.2.1
   H2O + Glycine + 5-10-Methylenetetrahydrofolate ⇌ L-Serine + Tetrahydrofolate  (cytosol)

6. L-Serine hydro-lyase (adding indoleglycerol-phosphate) (rxn01964), EC 4.2.1.20
   L-Serine + Indoleglycerol phosphate → H2O + L-Tryptophan + Glyceraldehyde3-phosphate  (cytosol)

7. CDPdiacylglycerol:L-serine 3-O-phosphatidyltransferase (rxn06044), EC 2.7.8.8
   L-Serine + CDP-diacylglycerol → CMP + H+ + ps_BS  (cytosol)

8. S-aminomethyldihydrolipoylprotein:(6S)-tetrahydrofolate (rxn06600), EC 2.1.2.10
   Tetrahydrofolate + S-Aminomethyldihydrolipoylprotein ⇌ NH3 + 5-10-Methylenetetrahydrofolate + Dihydrolipolprotein  (cytosol)

9. dihydrolipoylprotein:NAD+ oxidoreductase (rxn06493), EC 1.8.1.4
   NAD + Dihydrolipolprotein ⇌ NADH + H+ + Lipoylprotein  (cytosol)

10. glycine:lipoylprotein oxidoreductase (decarboxylating and (rxn06377), EC 1.4.4.2
   Glycine + H+ + Lipoylprotein → CO2 + S-Aminomethyldihydrolipoylprotein  (cytosol)

11. L-Cystathionine Lysteine-lyase (deaminating) (rxn00742), EC 4.4.1.1
   H2O + Cystathionine ⇌ NH3 + L-Cysteine + 2-Oxobutyrate  (cytosol)

12. ATP:L-homoserine O-phosphotransferase (rxn01300), EC 2.7.1.39
   ATP + L-Homoserine → ADP + O-Phospho-L-homoserine  (cytosol)

13. O-Phospho-L-homoserine phospho-lyase (adding water) (rxn01069), EC 4.2.3.1, 4.2.99.2
   H2O + O-Phospho-L-homoserine → Phosphate + H+ + L-Threonine  (cytosol)

14. L-threonine ammonia-lyase (rxn00737), EC 4.3.1.19
   L-Threonine → NH3 + 2-Oxobutyrate  (cytosol)

15. Glycine:2-oxoglutarate aminotransferase (rxn00275), EC 2.6.1.4
   2-Oxoglutarate + Glycine ⇌ L-Glutamate + Glyoxalate  (cytosol)

16. 3-Phosphoserine:2-oxoglutarate aminotransferase (rxn02914), EC 2.6.1.52
   2-Oxoglutarate + phosphoserine ⇌ L-Glutamate + 3-Phosphonooxypyruvate  (cytosol)

17. L-2,4-diaminobutyrate:2-oxoglutarate 4-aminotransferase (rxn04786), EC 2.6.1.76
   L-Glutamate + L-Aspartate4-semialdehyde ⇌ 2-Oxoglutarate + L-2,4-Diaminobutyrate  (cytosol)

18. L-2,4-diaminobutanoate carboxy-lyase (rxn07465), EC 4.1.1.86
   H+ + L-2,4-Diaminobutyrate → CO2 + 1,3-Propanediamine  (cytosol)

19. 3-Phospho-D-glycerate:NAD+ 2-oxidoreductase (rxn01101), EC 1.1.1.95
   NADH + H+ + 3-Phosphonooxypyruvate → NAD + 3-Phosphoglycerate  (cytosol)